Organism: Oryza alta
Source: MapMan bin assignment (PLAZA 5.0)

Genes assigned to this bin (2):
- GWHGAZTO009667
- GWHGAZTO061969

MapMan bin: Cell cycle organisation > organelle division > plastid division > peptidoglycan system > UDP-N-acetylmuramic acid pentapeptide formation > enzyme MurE
Identifier: 13.6.1.8.2.3
Parent bin: Cell cycle organisation > organelle division > plastid division > peptidoglycan system > UDP-N-acetylmuramic acid pentapeptide formation
